Citric Acid Cycle in Thermosediminibacter oceani DSM 16646
Subsystem of EMBL GEMs Thermosediminibacter oceani DSM 16646, a genome-scale metabolic model of Thermosediminibacter oceani DSM 16646. It holds 4 reactions and 5 genes.
The model file names no subsystems; reactions are grouped by the subsystem or pathway that their identifiers have in BiGG, VMH, KEGG or MetaCyc, so a group may be only a fragment of its pathway.

1. Oxoglutarate dehydrogenase (dihydrolipoamide S-succinyltransferase) (AKGDb), EC 2.3.1.61
   CoA + S Succinyldihydrolipoamide -> Succinyl-CoA + Dihydrolipoamide  (cytosol)

2. Fumarase (FUM), EC 4.2.1.2
   Fumarate + H2O <-> L-Malate  (cytosol)
   Genes: WP_013276578.1 and WP_041424220.1

3. Malate dehydrogenase (MDH), EC 1.1.1.37
   L-Malate + NAD+ <-> H+ + NADH + Oxaloacetate  (cytosol)
   Genes: WP_013276225.1 or WP_013276649.1

4. Succinate dehydrogenase (SUCD1), EC 1.3.5.1
   FADH2 + Fumarate -> FAD + Succinate  (cytosol)
   Genes: WP_013276321.1